Fatty acid elongation in Parolsenella catena
Subsystem of 2003188.3 (emmamglass/ProbioticsAndWomensHealth), a genome-scale metabolic model of Parolsenella catena. It holds 7 reactions and 1 gene.
The model file names no subsystems; reactions are grouped by the subsystem or pathway that their identifiers have in BiGG, VMH, KEGG or MetaCyc, so a group may be only a fragment of its pathway.
Gene identifiers with a prefix, such as pcat:Pcatena_03730, appear to be sequence matches in KEGG and can belong to other species.

reaction | equation | compartment | EC | gene rule | PMID
3-Hydroxyacyl-Coa Dehydrogenase (C16:0) | 3-Oxopalmitoyl-CoA + NADH + H+ <=> (S)-3-Hydroxyhexadecanoyl-CoA + NAD | cytosol | 1.1.1.211, 1.1.1.35 | pcat:Pcatena_03730 | -
3-Hydroxyacyl-Coa Dehydrogenase (C8:0) | 3-Oxooctanoyl-CoA + NADH + H+ <=> (S)-Hydroxyoctanoyl-CoA + NAD | cytosol | 1.1.1.211, 1.1.1.35 | pcat:Pcatena_03730 | -
(3S)-3-Hydroxyacyl-CoA:NAD+ oxidoreductase | (S)-3-Hydroxyacyl-CoA + NAD <=> 3-Oxoacyl-CoA + NADH + H+ | cytosol | 1.1.1.-, 1.1.1.211, 1.1.1.35 | pcat:Pcatena_03730 | -
3-Hydroxyacyl-Coa Dehydrogenase (C10:0) | 3-Oxodecanoyl-CoA + NADH + H+ <=> (S)-Hydroxydecanoyl-CoA + NAD | cytosol | 1.1.1.211, 1.1.1.35 | pcat:Pcatena_03730 | -
3-Hydroxyacyl-Coa Dehydrogenase (C12:0) | 3-Oxododecanoyl-CoA + NADH + H+ <=> (S)-3-Hydroxydodecanoyl-CoA + NAD | cytosol | 1.1.1.211, 1.1.1.35 | pcat:Pcatena_03730 | -
3-Hydroxyacyl-Coa Dehydrogenase (C6:0) | 3-Oxohexanoyl-CoA + NADH + H+ <=> (S)-Hydroxyhexanoyl-CoA + NAD | cytosol | 1.1.1.211, 1.1.1.35 | pcat:Pcatena_03730 | -
3-Hydroxyacyl-Coa Dehydrogenase (C14:0) | 3-Oxotetradecanoyl-CoA + NADH + H+ <=> (S)-3-Hydroxytetradecanoyl-CoA + NAD | cytosol | 1.1.1.211, 1.1.1.35 | pcat:Pcatena_03730 | -